Vegetative structure development

Organism: Oryza sativa aus subgroup
Source: Plant Reactome R-OKA-9031670; GO: developmental vegetative growth (GO:0080186)

Inferred computationally, by protein orthology, from the curated rice pathway; names of forms and residue numbers follow that pathway's proteins.

Parent pathway: Growth and developmental processes
Contains the pathways:
- Regulation of leaf development
- Root structure development

Members (sub-pathways included) (5): Os01t0835500-02, Os03t0244600-01, Os05t0447200-01, Os07t0635300-01, Os07t0635500-01